Acer3
Organism: Mus musculus (translated from human by orthology)
Evidence: text mining, prediction, high-throughput screens or automatic expansion of pathway diagrams; not curated as such by hand
Identifier: Q9D099
Protein name: Alkaline ceramidase 3

Text-mined or predicted regulation:
1. Transcription factors without a cited paper, each regulates transcription of Acer3: Ar, Gata1, Hoxb13, Klf6 [ReMap, DoRothEA confidence D]; Cebpa [ARACNe-GTEx, PAZAR, DoRothEA confidence D]; Ctcf, E2f4, Egr1, Fos, Foxa1, Gata3, Hnf4a, Sox2, Stat1, Tfap2c, Znf263 [PAZAR, DoRothEA confidence D]; Gata2 [PAZAR, ReMap, DoRothEA confidence B]; Hif1a [ARACNe-GTEx, ReMap, DoRothEA confidence C]